Thiamine diphosphate biosynthesis in Desulfosoma caldarium

Class: Cofactor biosynthesis. Proteins placed by automatic annotation (unreviewed entries).

Sub-pathway: thiamine phosphate from 4-amino-2-methyl-5-diphosphomethylpyrimidine and 4-methyl-5-(2-phosphoethyl)-thiazole
Step 1 of 1: thiamine phosphate synthase (EC 2.5.1.3). Genes: thiE (EDC27_1598, A0A3N1UY06)
  4-methyl-5-(2-phosphooxyethyl)-thiazole + 4-amino-2-methyl-5-(diphosphooxymethyl)pyrimidine + H(+) = thiamine phosphate + diphosphate [RHEA:22328]
  2-(2-carboxy-4-methylthiazol-5-yl)ethyl phosphate + 4-amino-2-methyl-5-(diphosphooxymethyl)pyrimidine + 2 H(+) = thiamine phosphate + CO2 + diphosphate [RHEA:47848]
  2-[(2R,5Z)-2-carboxy-4-methylthiazol-5(2H)-ylidene]ethyl phosphate + 4-amino-2-methyl-5-(diphosphooxymethyl)pyrimidine + 2 H(+) = thiamine phosphate + CO2 + diphosphate [RHEA:47844]

Sub-pathway: thiamine diphosphate from thiamine phosphate
Step 1 of 1: thiamine-phosphate kinase (EC 2.7.4.16). Genes: thiL (EDC27_1599, A0A3N1V0B7)
  thiamine phosphate + ATP = thiamine diphosphate + ADP [RHEA:15913]

Not placed at a step:
Member: sulfide-dependent adenosine diphosphate thiazole synthase (EC 2.4.2.59). Genes: thi4 (EDC27_0018, A0A3N1VL07)
  hydrogen sulfide + glycine + NAD(+) = ADP-5-ethyl-4-methylthiazole-2-carboxylate + nicotinamide + 3 H2O + H(+) [RHEA:55704]
Other members. Genes: EDC27_1600 (A0A3N1UR24)
